AMP biosynthesis via de novo pathway in Cryobacterium psychrophilum

Class: Purine metabolism. Proteins placed by automatic annotation (unreviewed entries).

Sub-pathway: AMP from IMP
Step 1 of 2: adenylosuccinate synthase (EC 6.3.4.4). Genes: purA (E3T53_15530, A0A4Y8KJJ2)
  IMP + L-aspartate + GTP = N(6)-(1,2-dicarboxyethyl)-AMP + GDP + phosphate + 2 H(+) [RHEA:15753]
